Nucleotide interconversion in Bifidobacterium adolescentis ERR2230077
Subsystem of AGORA2 Bifidobacterium adolescentis ERR2230077, a genome-scale metabolic model of Bifidobacterium adolescentis ERR2230077, version 2.01. It holds 35 reactions and 18 genes.

1. Adenylate Kinase, EC 2.7.4.3
   AMP + ATP <=> 2 ADP  (cytosol)
   Genes: ERR2230077.contigs.RAST.CDS.1101

2. adenylate kinase (Inorganic triphosphate), EC 2.7.4.3
   AMP + triphosphate(5-) <=> ADP + Diphosphate  (cytosol)
   Genes: ERR2230077.contigs.RAST.CDS.1101

3. Adenylate Cyclase, EC 4.6.1.1
   ATP => 3,5-cyclic AMP(1-) + Diphosphate  (cytosol)
   Genes: (ERR2230077.contigs.RAST.CDS.1028 or ERR2230077.contigs.RAST.CDS.754 or ERR2230077.contigs.RAST.CDS.1027) or (ERR2230077.contigs.RAST.CDS.1028 or ERR2230077.contigs.RAST.CDS.754 or ERR2230077.contigs.RAST.CDS.1027)

4. ADPribose Diphosphatase, EC 3.6.1.13
   ADPribose + H2O => AMP + 2 H+ + alpha-D-Ribose 5-phosphate  (cytosol)
   Genes: ERR2230077.contigs.RAST.CDS.1490 or ERR2230077.contigs.RAST.CDS.210

5. Adenylosuccinate Synthase, EC 6.3.4.4
   L-aspartate + GTP + IMP => N6-(1,2-Dicarboxyethyl)-AMP + GDP + 2 H+ + phosphate  (cytosol)
   Genes: ERR2230077.contigs.RAST.CDS.781

6. 3, 5-Bisphosphate Nucleotidase, EC 3.1.3.7, 3.1.3.97
   H2O + adenosine 3,5-bismonophosphate(4-) => AMP + phosphate  (cytosol)

7. ATPcytidine 5-Phosphotransferase, EC 2.7.1.213, 2.7.1.48
   ATP + Cytidine => ADP + CMP + H+  (cytosol)
   Genes: ERR2230077.contigs.RAST.CDS.1416

8. cytidine kinase (GTP), EC 2.7.1.213, 2.7.1.48
   Cytidine + GTP => CMP + GDP + H+  (cytosol)
   Genes: ERR2230077.contigs.RAST.CDS.1416

9. ITPcytidine 5-phosphotransferase, EC 2.7.4.14
   Cytidine + ITP(3-) => CMP + H+ + IDP(3-)  (cytosol)
   Genes: ERR2230077.contigs.RAST.CDS.1628

10. Cytidylate Kinase (CMP), EC 2.7.4.14, 2.7.4.25
   ATP + CMP <=> ADP + CDP  (cytosol)
   Genes: ERR2230077.contigs.RAST.CDS.1628

11. Nucleoside-Diphosphate Kinase (ATP:CDP), EC 2.7.4.6
   ATP + CDP <=> ADP + CTP  (cytosol)

12. dCTP deaminase, EC 3.5.4.13
   CTP + H2O + H+ => Ammonium + UTP  (cytosol)
   Genes: ERR2230077.contigs.RAST.CDS.59

13. CTP Synthase (NH3), EC 6.3.4.2
   ATP + Ammonium + UTP => ADP + CTP + 2 H+ + phosphate  (cytosol)
   Genes: ERR2230077.contigs.RAST.CDS.1520

14. ribonucleoside-triphosphate reductase (CTP), EC 1.17.4.2
   CTP + Reduced thioredoxin => dCTP + H2O + Oxidized thioredoxin  (cytosol)
   Genes: ERR2230077.contigs.RAST.CDS.399

15. dCTP deaminase, EC 3.5.4.13
   dCTP + H2O + H+ => dUTP + Ammonium  (cytosol)
   Genes: ERR2230077.contigs.RAST.CDS.59

16. UTPcytidine 5-phosphotransferase, EC 2.7.1.48
   Cytidine + UTP => CMP + H+ + UDP  (cytosol)
   Genes: ERR2230077.contigs.RAST.CDS.1416

17. Nucleoside-Diphosphate Kinase (ATP:UDP), EC 2.7.4.6
   ATP + UDP <=> ADP + UTP  (cytosol)

18. ribonucleoside-triphosphate reductase (UTP), EC 1.17.4.2
   Reduced thioredoxin + UTP => dUTP + H2O + Oxidized thioredoxin  (cytosol)
   Genes: ERR2230077.contigs.RAST.CDS.399

19. Cytidylate Kinase (dCMP), EC 2.7.4.13, 2.7.4.14, 2.7.4.25
   ATP + dCMP <=> ADP + dCDP  (cytosol)
   Genes: ERR2230077.contigs.RAST.CDS.1628

20. Deoxyguanylate Kinase (dGMP:ATP), EC 2.7.4.12, 2.7.4.13, 2.7.4.8
   ATP + dGMP <=> ADP + dGDP  (cytosol)
   Genes: ERR2230077.contigs.RAST.CDS.1312

21. Guanosine ribohydrolase, EC 3.2.2.1
   Guanosine + H2O => Guanine + D-ribose  (cytosol)
   Genes: ERR2230077.contigs.RAST.CDS.462 or ERR2230077.contigs.RAST.CDS.292

22. IMP Dehydrogenase, EC 1.1.1.205
   H2O + IMP + NAD+ => H+ + NADH + Xanthosine 5-phosphate  (cytosol)
   Genes: ERR2230077.contigs.RAST.CDS.1210

23. GMP Synthase, EC 6.3.5.2
   ATP + L-glutamine + H2O + Xanthosine 5-phosphate => AMP + L-glutamate + GMP + 2 H+ + Diphosphate  (cytosol)

24. Guanylate Kinase (GMP:ATP), EC 2.7.4.8
   ATP + GMP <=> ADP + GDP  (cytosol)
   Genes: ERR2230077.contigs.RAST.CDS.1312

25. guanylate kinase (GMPdATP), EC 2.7.4.8
   dATP + GMP <=> dADP + GDP  (cytosol)
   Genes: ERR2230077.contigs.RAST.CDS.1312

26. ATP:AMP Phosphotransferase Ec:2.7.4.11
   ATP + dAMP(2-) <=> ADP + dADP  (cytosol)
   Genes: ERR2230077.contigs.RAST.CDS.1101

27. Inosine hydrolase, EC 3.2.2.8
   H2O + Inosine => Hypoxanthine + D-ribose  (cytosol)
   Genes: ERR2230077.contigs.RAST.CDS.292 or ERR2230077.contigs.RAST.CDS.462

28. Nucleoside-Diphosphate Kinase (ATP:GDP), EC 2.7.4.6
   ATP + GDP <=> ADP + GTP  (cytosol)

29. ribonucleoside-triphosphate reductase (ATP), EC 1.17.4.2
   ATP + Reduced thioredoxin => dATP + H2O + Oxidized thioredoxin  (cytosol)
   Genes: ERR2230077.contigs.RAST.CDS.399

30. ribonucleoside-triphosphate reductase (GTP), EC 1.17.4.2
   GTP + Reduced thioredoxin => dGTP + H2O + Oxidized thioredoxin  (cytosol)
   Genes: ERR2230077.contigs.RAST.CDS.399

31. Thymidylate Synthase, EC 2.1.1.45
   dUMP + 5,10-Methylenetetrahydrofolate => 7,8-Dihydrofolate + dTMP  (cytosol)
   Genes: ERR2230077.contigs.RAST.CDS.1148

32. DTMP Kinase, EC 2.7.4.12, 2.7.4.13, 2.7.4.9
   ATP + dTMP => ADP + dTDP  (cytosol)
   Genes: ERR2230077.contigs.RAST.CDS.919

33. Nucleoside-Diphosphate Kinase (ATP:dTDP), EC 2.7.4.6
   ATP + dTDP <=> ADP + dTTP  (cytosol)

34. UMP Kinase, EC 2.7.4.14, 2.7.4.22, 2.7.4.4
   ATP + UMP <=> ADP + UDP  (cytosol)

35. Xanthosine hydrolase, EC 3.2.2.8
   H2O + xanthosine => D-ribose + Xanthine  (cytosol)
   Genes: ERR2230077.contigs.RAST.CDS.462 or ERR2230077.contigs.RAST.CDS.292

Genes: ERR2230077.contigs.RAST.CDS.1101, ERR2230077.contigs.RAST.CDS.1028, ERR2230077.contigs.RAST.CDS.754, ERR2230077.contigs.RAST.CDS.1027, ERR2230077.contigs.RAST.CDS.1490, ERR2230077.contigs.RAST.CDS.210, ERR2230077.contigs.RAST.CDS.781, ERR2230077.contigs.RAST.CDS.1520, ERR2230077.contigs.RAST.CDS.1416, ERR2230077.contigs.RAST.CDS.1628, ERR2230077.contigs.RAST.CDS.59, ERR2230077.contigs.RAST.CDS.1312, ERR2230077.contigs.RAST.CDS.919, ERR2230077.contigs.RAST.CDS.462, ERR2230077.contigs.RAST.CDS.292, ERR2230077.contigs.RAST.CDS.1210, ERR2230077.contigs.RAST.CDS.399, ERR2230077.contigs.RAST.CDS.1148